MapMan bin: Chromatin organisation > nucleosome remodeling > INO80 chromatin remodeling complex > component IES6
Species: Malus domestica
Database: MapMan bin assignment (PLAZA 5.0)
Identifier: 12.4.3.4
Parent bin: Chromatin organisation > nucleosome remodeling > INO80 chromatin remodeling complex

Genes assigned to this bin (1):
- MD12G1003500
